EMBL GEMs Pseudovibrio hongkongensis UST20140214 015B: Pyruvate metabolism
Organism: Pseudovibrio hongkongensis UST20140214 015B
11 reactions and 10 genes.
The model file names no subsystems; reactions are grouped by the subsystem or pathway that their identifiers have in BiGG, VMH, KEGG or MetaCyc, so a group may be only a fragment of its pathway.

- Acetate + ATP ⇌ Acetyl phosphate + ADP in the cytosol. Acetate kinase (EC 2.7.2.15), encoded by WP_068311821.1.
- Acetyl-CoA + Phosphate ⇌ Acetyl phosphate + CoA in the cytosol. Phosphotransacetylase (EC 2.3.1.8), encoded by WP_068311818.1.
- Acetate + ATP + CoA → Acetyl-CoA + AMP + Diphosphate in the cytosol. Acetyl-CoA synthetase (EC 6.2.1.1), encoded by WP_068310805.1.
- Acetaldehyde + CoA + NAD+ ⇌ Acetyl-CoA + H+ + NADH in the cytosol. Acetaldehyde dehydrogenase (acetylating) (EC 1.2.1.10), encoded by WP_068315405.1 or WP_068315443.1.
- Acetyl-CoA + 2 H+ + 2 NADH → CoA + Ethanol + 2 NAD+ in the cytosol. Acetaldehyde dehydrogenase, encoded by WP_068315443.1.
- Ethanol + NAD+ ⇌ Acetaldehyde + H+ + NADH in the cytosol. Alcohol dehydrogenase (ethanol) (EC 1.1.1.71), encoded by WP_068312473.1 or WP_068315405.1 or WP_068315443.1 or WP_068318374.1.
- Acetaldehyde + H+ + NADH → Ethanol + NAD+ in the cytosol. Alcohol dehydrogenase  reverse rxn  acetaldehyde   ethanol (EC 1.1.1.71), encoded by WP_068315405.1 or WP_068318374.1.
- Acetol + H+ + NADPH → (S)-Propane-1,2-diol + NADP+ in the cytosol. Aldose reductase (acetol), no gene assigned.
- D-Lactate + NAD+ ⇌ H+ + NADH + Pyruvate in the cytosol. D-lactate dehydrogenase (EC 1.1.1.28), no gene assigned.
- CoA + Pyruvate → Acetyl-CoA + Formate in the cytosol. Pyruvate formate lyase (EC 2.3.1.54), encoded by WP_082733967.1 or (WP_068317586.1 and WP_082733967.1).
- H+ + Oxaloacetate → CO2 + Pyruvate in the cytosol. Oxaloacetate decarboxylase (EC 4.1.1.3), encoded by WP_068314677.1.